Siroheme biosynthesis in Mariprofundus aestuarium

Class: Porphyrin-containing compound metabolism. Proteins placed by automatic annotation (unreviewed entries).

Other members. Genes: Ga0123461_0267 (A0A2K8KXX6)
